Organism: Daucus carota
Source: MapMan bin assignment (PLAZA 5.0)

Subunit a (5):
DCAR_005476, DCAR_023032, DCAR_001554, DCAR_006034, DCAR_013844

Subunit c (7):
DCAR_003045, DCAR_006243, DCAR_009942, DCAR_009943, DCAR_017504, DCAR_022793, DCAR_022917

Subunit d (2):
DCAR_011153, DCAR_011154

Subunit e (2):
DCAR_022596, DCAR_002221

MapMan bin: Solute transport > primary active transport > V-type ATPase complex > membrane V0 subcomplex
Identifier: 24.1.1.1
Parent bin: Solute transport > primary active transport > V-type ATPase complex
Child terms with annotated genes: Solute transport > primary active transport > V-type ATPase complex > membrane V0 subcomplex > subunit a (5); Solute transport > primary active transport > V-type ATPase complex > membrane V0 subcomplex > subunit c (7); Solute transport > primary active transport > V-type ATPase complex > membrane V0 subcomplex > subunit d (2); Solute transport > primary active transport > V-type ATPase complex > membrane V0 subcomplex > subunit e (2)
